A KEGG organism pathway
Organism: Deefgea piscis (Prokaryotes > Bacteria > Betaproteobacteria > Deefgea)
The steps and any description are KEGG's general ones. This genome's genes are matched to them by orthology.

Reaction sequence 1:
(1) D-Glucose 1-phosphate => dTDP-glucose. dTTP + D-Glucose 1-phosphate <=> Diphosphate + dTDP-glucose (R02328, EC 2.7.7.24). Catalysed by glucose-1-phosphate thymidylyltransferase: rfbA (HQN60_01815).
(2) dTDP-glucose => dTDP-4-oxo-6-deoxy-D-glucose. dTDP-glucose <=> dTDP-4-oxo-6-deoxy-D-glucose + H2O (R06513, EC 4.2.1.46). Catalysed by dTDP-glucose 4,6-dehydratase: rfbB (HQN60_01825).
(3) dTDP-4-oxo-6-deoxy-D-glucose <=> dTDP-4-dehydro-beta-L-rhamnose (R06514, EC 5.1.3.13). Catalysed by dTDP-4-dehydrorhamnose 3,5-epimerase: rfbC (HQN60_01810).
(4) dTDP-4-dehydro-beta-L-rhamnose => dTDP-L-rhamnose. dTDP-L-rhamnose + NADP+ <=> dTDP-4-dehydro-beta-L-rhamnose + NADPH + H+ (R02777, EC 1.1.1.133). Catalysed by dTDP-4-dehydrorhamnose reductase: rfbD (HQN60_01820).

Name of this pathway: Polyketide sugar unit biosynthesis - Deefgea piscis
KEGG pathway dee00523
Class: Metabolism > Metabolism of terpenoids and polyketides

Modules complete in this genome:
* dTDP-L-Rha biosynthesis, Glc-1P => dTDP-L-Rha (M00793)
